One subsystem of Gut microbiome atlas model msp_0466, a genome-scale metabolic model of unclassified Sutterella (metagenomic species pangenome msp_0466): 154 reactions.
The model file names no subsystems; reactions are grouped by the subsystem or pathway that their identifiers have in BiGG, VMH, KEGG or MetaCyc, so a group may be only a fragment of its pathway.

1. cytochrome-c peroxidase, EC 1.11.1.5
   2 Cytochrome c2+ [cytosol] + 2 H+ [extracellular] + H2O2 [extracellular] -> 2 Cytochrome c3+ [cytosol] + 2 H2O [extracellular]

2. t_Cl
   Cl- [boundary] <-> Cl- [cytosol]

3. t_Sulfate
   Sulfate [boundary] <-> Sulfate [cytosol]

4. t_Cu2+
   Cu2+ [boundary] <-> Cu2+ [cytosol]

5. t_Mg
   Mg [boundary] <-> Mg [cytosol]

6. t_Ca2+
   Ca2+ [boundary] <-> Ca2+ [cytosol]

7. t_NH3
   NH3 [boundary] <-> NH3 [cytosol]

8. t_H2O
   H2O [boundary] <-> H2O [cytosol]

9. t_Biomass
   Biomass [boundary] <-> Biomass [cytosol]

10. t_Butyrate
   Butyrate [boundary] <-> Butyrate [cytosol]

11. t_D-Lactate
   D-Lactate [boundary] <-> D-Lactate [cytosol]

12. t_Formate
   Formate [boundary] <-> Formate [cytosol]

13. t_H2
   H2 [boundary] <-> H2 [cytosol]

14. t_Nitrite
   Nitrite [boundary] <-> Nitrite [cytosol]

15. t_Phosphate
   Phosphate [boundary] <-> Phosphate [cytosol]

16. t_Propionate
   Propionate [boundary] <-> Propionate [cytosol]

17. t_O2
   O2 [boundary] <-> O2 [cytosol]

18. t_D-Glucose
   D-Glucose [boundary] <-> D-Glucose [cytosol]

19. t_CO2
   CO2 [boundary] <-> CO2 [cytosol]

20. t_Acetate
   Acetate [boundary] <-> Acetate [cytosol]

21. t_Succinate
   Succinate [boundary] <-> Succinate [cytosol]

22. t_(S,S)-2,3-Butanediol
   (S,S)-2,3-Butanediol [boundary] <-> (S,S)-2,3-Butanediol [cytosol]

23. t_H2S
   H2S [boundary] <-> H2S [cytosol]

24. t_Fe2
   Fe2+ [boundary] <-> Fe2+ [cytosol]

25. t_fe3
   fe3 [boundary] <-> fe3 [cytosol]

26. t_Acetaldehyde
   Acetaldehyde [boundary] <-> Acetaldehyde [cytosol]

27. t_Adenosine
   Adenosine [boundary] <-> Adenosine [cytosol]

28. t_Allantoin
   Allantoin [boundary] <-> Allantoin [cytosol]

29. t_AMP
   AMP [boundary] <-> AMP [cytosol]

30. t_BIOT
   BIOT [boundary] <-> BIOT [cytosol]

31. t_Choline
   Choline [boundary] <-> Choline [cytosol]

32. t_Cytidine
   Cytidine [boundary] <-> Cytidine [cytosol]

33. t_Cytosine
   Cytosine [boundary] <-> Cytosine [cytosol]

34. t_DAlanine
   D-Alanine [boundary] <-> D-Alanine [cytosol]

35. t_Deoxyadenosine
   Deoxyadenosine [boundary] <-> Deoxyadenosine [cytosol]

36. t_Deoxyguanosine
   Deoxyguanosine [boundary] <-> Deoxyguanosine [cytosol]

37. t_Deoxyinosine
   Deoxyinosine [boundary] <-> Deoxyinosine [cytosol]

38. t_Deoxyuridine
   Deoxyuridine [boundary] <-> Deoxyuridine [cytosol]

39. t_DRibose
   D-Ribose [boundary] <-> D-Ribose [cytosol]

40. t_DSerine
   D-Serine [boundary] <-> D-Serine [cytosol]

41. t_Glycerol
   Glycerol [boundary] <-> Glycerol [cytosol]

42. t_GSH
   GSH [boundary] <-> GSH [cytosol]

43. t_Guanine
   Guanine [boundary] <-> Guanine [cytosol]

44. t_H2S2O3
   H2S2O3 [boundary] <-> H2S2O3 [cytosol]

45. t_Heme
   Heme [boundary] <-> Heme [cytosol]

46. t_Homocysteine
   Homocysteine [boundary] <-> Homocysteine [cytosol]

47. t_HYXN
   HYXN [boundary] <-> HYXN [cytosol]

48. t_Inosine
   Inosine [boundary] <-> Inosine [cytosol]

49. t_LACT
   LACT [boundary] <-> LACT [cytosol]

50. t_LAlanine
   L-Alanine [boundary] <-> L-Alanine [cytosol]

51. t_LArginine
   L-Arginine [boundary] <-> L-Arginine [cytosol]

52. t_LAsparagine
   L-Asparagine [boundary] <-> L-Asparagine [cytosol]

53. t_LAspartate
   L-Aspartate [boundary] <-> L-Aspartate [cytosol]

54. t_LCysteine
   L-Cysteine [boundary] <-> L-Cysteine [cytosol]

55. t_LGlutamate
   L-Glutamate [boundary] <-> L-Glutamate [cytosol]

56. t_LGlutamine
   L-Glutamine [boundary] <-> L-Glutamine [cytosol]

57. t_LHistidine
   L-Histidine [boundary] <-> L-Histidine [cytosol]

58. t_LInositol
   L-Inositol [boundary] <-> L-Inositol [cytosol]

59. t_LIsoleucine
   L-Isoleucine [boundary] <-> L-Isoleucine [cytosol]

60. t_LLeucine
   L-Leucine [boundary] <-> L-Leucine [cytosol]

61. t_LLysine
   L-Lysine [boundary] <-> L-Lysine [cytosol]

62. t_LMethionine
   L-Methionine [boundary] <-> L-Methionine [cytosol]

63. t_LPhenylalanine
   L-Phenylalanine [boundary] <-> L-Phenylalanine [cytosol]

64. t_LThreonine
   L-Threonine [boundary] <-> L-Threonine [cytosol]

65. t_LTryptophan
   L-Tryptophan [boundary] <-> L-Tryptophan [cytosol]

66. t_LTyrosine
   L-Tyrosine [boundary] <-> L-Tyrosine [cytosol]

67. t_LValine
   L-Valine [boundary] <-> L-Valine [cytosol]

68. t_Maltose
   Maltose [boundary] <-> Maltose [cytosol]

69. t_Niacin
   Niacin [boundary] <-> Niacin [cytosol]

70. t_Ornithine
   Ornithine [boundary] <-> Ornithine [cytosol]

71. t_PPi
   PPi [boundary] <-> PPi [cytosol]

72. t_Pyridoxol
   Pyridoxol [boundary] <-> Pyridoxol [cytosol]

73. t_XAN
   XAN [boundary] <-> XAN [cytosol]

74. t_5Deoxyadenosine
   5'-Deoxyadenosine [boundary] <-> 5'-Deoxyadenosine [cytosol]

75. t_Acetoacetate
   Acetoacetate [boundary] <-> Acetoacetate [cytosol]

76. t_BET
   BET [boundary] <-> BET [cytosol]

77. t_Carnosine
   Carnosine [boundary] <-> Carnosine [cytosol]

78. t_Citrate
   Citrate [boundary] <-> Citrate [cytosol]

79. t_CysGly
   Cys-Gly [boundary] <-> Cys-Gly [cytosol]

80. t_Glycine
   Glycine [boundary] <-> Glycine [cytosol]

81. t_Glycolaldehyde
   Glycolaldehyde [boundary] <-> Glycolaldehyde [cytosol]

82. t_LProline
   L-Proline [boundary] <-> L-Proline [cytosol]

83. t_Methanol
   Methanol [boundary] <-> Methanol [cytosol]

84. t_NAcetylDglucosamine
   N-Acetyl-D-glucosamine [boundary] <-> N-Acetyl-D-glucosamine [cytosol]

85. t_PM
   PM [boundary] <-> PM [cytosol]

86. t_Putrescine
   Putrescine [boundary] <-> Putrescine [cytosol]

87. t_Pyridoxal
   Pyridoxal [boundary] <-> Pyridoxal [cytosol]

88. t_Riboflavin
   Riboflavin [boundary] <-> Riboflavin [cytosol]

89. t_Sorbitol
   Sorbitol [boundary] <-> Sorbitol [cytosol]

90. t_Spermidine
   Spermidine [boundary] <-> Spermidine [cytosol]

91. t_Sucrose
   Sucrose [boundary] <-> Sucrose [cytosol]

92. t_Taurine
   Taurine [boundary] <-> Taurine [cytosol]

93. t_Thiamin
   Thiamin [boundary] <-> Thiamin [cytosol]

94. t_Thyminose
   Thyminose [boundary] <-> Thyminose [cytosol]

95. t_Uracil
   Uracil [boundary] <-> Uracil [cytosol]

96. t_Uridine
   Uridine [boundary] <-> Uridine [cytosol]

97. t_Mn2+
   Mn2+ [boundary] <-> Mn2+ [cytosol]

98. t_Formaldehyde
   Formaldehyde [boundary] <-> Formaldehyde [cytosol]

99. t_Fumarate
   Fumarate [boundary] <-> Fumarate [cytosol]

100. t_Oxidized glutathione
   Oxidized glutathione [boundary] <-> Oxidized glutathione [cytosol]

101. t_Adenine
   Adenine [boundary] <-> Adenine [cytosol]

102. t_Nicotinamide
   Nicotinamide [boundary] <-> Nicotinamide [cytosol]

103. t_4-Hydroxybenzoate
   4-Hydroxybenzoate [boundary] <-> 4-Hydroxybenzoate [cytosol]

104. t_Co2+
   Co2+ [boundary] <-> Co2+ [cytosol]

105. t_D-Glutamate
   D-Glutamate [boundary] <-> D-Glutamate [cytosol]

106. t_Nitrate
   Nitrate [boundary] <-> Nitrate [cytosol]

107. t_Chorismate
   Chorismate [boundary] <-> Chorismate [cytosol]

108. t_Folate
   Folate [boundary] <-> Folate [cytosol]

109. t_N-Acetyl-D-mannosamine
   N-Acetyl-D-mannosamine [boundary] <-> N-Acetyl-D-mannosamine [cytosol]

110. t_Siroheme
   Siroheme [boundary] <-> Siroheme [cytosol]

111. t_Selenate
   Selenate [boundary] <-> Selenate [cytosol]

112. t_Menaquinone 7
   Menaquinone 7 [boundary] <-> Menaquinone 7 [cytosol]

113. NADH dehydrogenase (menaquinone-7 & 4 protons), EC 1.6.5.3
   NADH [cytosol] + 5 H+ [cytosol] + Menaquinone 7 [cytosol] -> NAD [cytosol] + mql7 [cytosol] + 4 H+ [extracellularC]

114. Nitrite Reductase, EC 1.7.2.2
   3 mql7 [cytosol] + 2 H+ [extracellular] + Nitrite [extracellular] -> 3 Menaquinone 7 [cytosol] + NH3 [extracellular] + 2 H2O [extracellular]

115. NADH dehydrogenase (Menaquinone 7 & 2 protons)
   NADH [cytosol] + 3 H+ [cytosol] + Menaquinone 7 [cytosol] -> NAD [cytosol] + mql7 [cytosol] + 2 H+ [extracellularC]

116. t_2-Demethylmenaquinone 8
   2-Demethylmenaquinone 8 [boundary] <-> 2-Demethylmenaquinone 8 [cytosol]

117. NADH dehydrogenase (demethylmenaquinone-8 & 3 protons) (periplasm), EC 1.6.5.3
   NADH [cytosol] + 2-Demethylmenaquinone 8 [cytosol] + H+ [extracellularC] -> NAD [cytosol] + 2-Demethylmenaquinol 8 [cytosol]

118. NADH dehydrogenase (demethylmenaquinone-8 & 2.8 protons), EC 1.6.5.3
   NADH [cytosol] + 3.8 H+ [cytosol] + 2-Demethylmenaquinone 8 [cytosol] -> NAD [cytosol] + 2-Demethylmenaquinol 8 [cytosol] + 2.8 H+ [extracellularC]

119. t_Menaquinone 8
   Menaquinone 8 [boundary] <-> Menaquinone 8 [cytosol]

120. NADH dehydrogenase (menaquinone-8 & 3 protons) (periplasm), EC 1.6.5.3
   NADH [cytosol] + 4 H+ [cytosol] + Menaquinone 8 [cytosol] -> NAD [cytosol] + Menaquinol 8 [cytosol] + 3 H+ [extracellularC]

121. NADH dehydrogenase (menaquinone-8 & 2 protons), EC 1.6.5.3
   NADH [cytosol] + 3 H+ [cytosol] + Menaquinone 8 [cytosol] -> NAD [cytosol] + Menaquinol 8 [cytosol] + 2 H+ [extracellularC]

122. t_Ubiquinone-8
   Ubiquinone-8 [boundary] <-> Ubiquinone-8 [cytosol]

123. t_2-Oxobutyrate
   2-Oxobutyrate [boundary] <-> 2-Oxobutyrate [cytosol]

124. t_3MOP
   3MOP [boundary] <-> 3MOP [cytosol]

125. t_ABEE
   ABEE [boundary] <-> ABEE [cytosol]

126. t_Neu5Ac
   Neu5Ac [boundary] <-> Neu5Ac [cytosol]

127. t_Glycerol-3-phosphate
   Glycerol-3-phosphate [boundary] <-> Glycerol-3-phosphate [cytosol]

128. t_H+
   H+ [boundary] <-> H+ [cytosol]

129. t_indol
   indol [boundary] <-> indol [cytosol]

130. t_Nicotinamide ribonucleotide
   Nicotinamide ribonucleotide [boundary] <-> Nicotinamide ribonucleotide [cytosol]

131. t_PAN
   PAN [boundary] <-> PAN [cytosol]

132. t_Pyridoxal phosphate
   Pyridoxal phosphate [boundary] <-> Pyridoxal phosphate [cytosol]

133. t_Zn2+
   Zn2+ [boundary] <-> Zn2+ [cytosol]

134. t_1,2-Diacyl-sn-glycerol dioctadecanoyl
   1,2-Diacyl-sn-glycerol dioctadecanoyl [boundary] <-> 1,2-Diacyl-sn-glycerol dioctadecanoyl [cytosol]

135. t_meso-2,6-Diaminopimelate
   meso-2,6-Diaminopimelate [boundary] <-> meso-2,6-Diaminopimelate [cytosol]

136. t_L-Serine
   L-Serine [boundary] <-> L-Serine [cytosol]

137. t_D-Mannose
   D-Mannose [boundary] <-> D-Mannose [cytosol]

138. t_beta D-Galactose
   beta D-Galactose [boundary] <-> beta D-Galactose [cytosol]

139. t_L-Fucose
   L-Fucose [boundary] <-> L-Fucose [cytosol]

140. t_Starch
   Starch [boundary] <-> Starch [cytosol]

141. t_octanoate
   octanoate [boundary] <-> octanoate [cytosol]

142. t_Melibiose
   Melibiose [boundary] <-> Melibiose [cytosol]

143. t_Amylose
   Amylose [boundary] <-> Amylose [cytosol]

144. t_Raffinose_Melitose
   Melitose [boundary] <-> Melitose [cytosol]

145. t_Isovaleric_acid
   Isovaleric acid [boundary] <-> Isovaleric acid [cytosol]

146. t_H2O2
   H2O2 [boundary] <-> H2O2 [cytosol]

147. t_Nitric_oxide
   NO [boundary] <-> NO [cytosol]

148. NADH dehydrogenase (ubiquinone-8 & 3 protons) (periplasm), EC 1.6.5.3
   NADH [cytosol] + 4 H+ [cytosol] + Ubiquinone-8 [cytosol] -> NAD [cytosol] + Ubiquinol-8 [cytosol] + 3 H+ [extracellularC]

149. NADH:ubiquinone oxidoreductase, EC 1.6.5.3, 1.6.99.3
   QH2 [cytosol] -> Q [cytosol] + 2 H+ [extracellularC]

150. NADH dehydrogenase (ubiquinone-8 & 4 protons), EC 1.6.5.3
   NADH [cytosol] + 5 H+ [cytosol] + Ubiquinone-8 [cytosol] -> NAD [cytosol] + Ubiquinol-8 [cytosol] + 4 H+ [extracellularC]

151. NADH dehydrogenase (ubiquinone-8 & 3.5 protons), EC 1.6.5.3
   NADH [cytosol] + 4.5 H+ [cytosol] + Ubiquinone-8 [cytosol] -> NAD [cytosol] + Ubiquinol-8 [cytosol] + 3.5 H+ [extracellularC]

152. t_Sulfite
   Sulfite [boundary] <-> Sulfite [cytosol]

153. Nitrite Reductase, EC 1.7.2.2
   3 methymenaquinol 7 [cytosol] + 2 H+ [extracellular] + Nitrite [extracellular] -> 3 methylmenaquinone 7 [cytosol] + NH3 [extracellular] + 2 H2O [extracellular]

154. NADH dehydrogenase (methylmenaquinone-7 & 4 protons), EC 1.6.5.3
   NADH [cytosol] + 5 H+ [cytosol] + methylmenaquinone 7 [cytosol] -> NAD [cytosol] + methymenaquinol 7 [cytosol] + 4 H+ [extracellularC]

Subsystem: Transport